Protein glycosylation in Microbacterium saperdae

Class: Protein modification. Proteins placed by automatic annotation (unreviewed entries).

Other members. Genes: FB560_0868 (A0A543BKG1)
